Organism: Homo sapiens

Components:
KIF20A (Kinesin-like protein KIF20A, UniProt O95235)
MAP7D2 (MAP7 domain-containing protein 2, UniProt Q96T17)
MAD1L1 (Mitotic spindle assembly checkpoint protein MAD1, UniProt Q9Y6D9)

hu.MAP: huMAP3_00728.1
Evidence: machine learning method evidence used in automatic assertion (ECO:0008004)

Complex: Predicted complex KIF20A-MAD1L1-MAP7D2
Complex Portal accession: CPX-23520